Organism: Nitrosomonas cryotolerans ATCC 49181. Proteins placed by automatic annotation (unreviewed entries).

Sub-pathway: sulfite from sulfate
Step 1 of 3: sulfate adenylyltransferase (EC 2.7.7.4). Genes: cysN (SAMN02743940_0995, A0A1N6H389)
  sulfate + ATP + H(+) = adenosine 5'-phosphosulfate + diphosphate [RHEA:18133]
Step 2 of 3: adenylyl-sulfate kinase (EC 2.7.1.25). Genes: cysC (SAMN02743940_2559, A0A1N6JFA8)
  adenosine 5'-phosphosulfate + ATP = 3'-phosphoadenylyl sulfate + ADP + H(+) [RHEA:24152]

Sub-pathway: hydrogen sulfide from sulfite (NADPH route)
Step 1 of 1: assimilatory sulfite reductase (NADPH) (EC 1.8.1.2). Genes: cysI (SAMN02743940_1842, A0A1N6IIK5), SAMN02743940_1843 (A0A1N6IIL8)
  hydrogen sulfide + 3 NADP(+) + 3 H2O = sulfite + 3 NADPH + 4 H(+) [RHEA:13801]

Pathway: hydrogen sulfide biosynthesis (sulfur metabolism) in Nitrosomonas cryotolerans ATCC 49181.
